EMBL GEMs Auricoccus indicus S31: Transport, Outer Membrane Porin
Organism: Auricoccus indicus S31
25 reactions.
The model file names no subsystems; reactions are grouped by the subsystem or pathway that their identifiers have in BiGG, VMH, KEGG or MetaCyc, so a group may be only a fragment of its pathway.

1. 23cAMP transport via diffusion (extracellular to periplasm) (23CAMPtex)
   2',3'-Cyclic AMP [extracellular space] <-> 2',3'-Cyclic AMP [periplasm]

2. 23cCMP transport via diffusion (extracellular to periplasm) (23CCMPtex)
   2',3'-Cyclic CMP [extracellular space] <-> 2',3'-Cyclic CMP [periplasm]

3. 23cGMP transport via diffusion (extracellular to periplasm) (23CGMPtex)
   2',3'-Cyclic GMP [extracellular space] <-> 2',3'-Cyclic GMP [periplasm]

4. 23cUMP transport via diffusion (extracellular to periplasm) (23CUMPtex)
   2',3'-Cyclic UMP [extracellular space] <-> 2',3'-Cyclic UMP [periplasm]

5. L-arabinose transport via diffusion (extracellular to periplasm) (ARBtex)
   L-Arabinose [extracellular space] <-> L-Arabinose [periplasm]

6. Calcium (Ca+2) transport via diffusion (extracellular to periplasm) (CA2tex), EC 3.6.3.8
   Calcium [extracellular space] <-> Calcium [periplasm]

7. Cadmium (Cd+2) transport via diffusion (extracellular to periplasm) (CD2tex)
   Cadmium [extracellular space] <-> Cadmium [periplasm]

8. Citrate transport via diffusion (extracellular to periplasm) (CITtex)
   Citrate [extracellular space] <-> Citrate [periplasm]

9. L-carnitine transport via diffusion (extracellular to periplasm) (CRNtex)
   L-Carnitine [extracellular space] <-> L-Carnitine [periplasm]

10. Copper (Cu+1) transport via diffusion (extracellular to periplasm) (CUtex)
   Cu+ [extracellular space] <-> Cu+ [periplasm]

11. Cytidine transport via diffusion (extracellular to periplasm) (CYTDtex)
   Cytidine [extracellular space] <-> Cytidine [periplasm]

12. Formaldehyde transport via diffusion (extracellular to periplasm) (FALDtex)
   Formaldehyde [extracellular space] <-> Formaldehyde [periplasm]

13. Guanosine transport via diffusion (extracellular to periplasm) (GSNtex)
   Guanosine [extracellular space] <-> Guanosine [periplasm]

14. H2O transport via diffusion (extracellular to periplasm) (H2Otex)
   H2O [extracellular space] <-> H2O [periplasm]
   Genes: none (spontaneous)

15. L-alanyl-L-glutamate transport via diffusion (extracellular to periplasm) (LALALGLUtex)
   L-alanine-L-glutamate [extracellular space] <-> L-alanine-L-glutamate [periplasm]

16. Melibiose transport via diffusion (extracellular to periplasm) (MELIBtex)
   Melibiose [extracellular space] <-> Melibiose [periplasm]

17. Ammonia transport via diffusion (extracellular to periplasm) (NH4tex)
   Ammonium [extracellular space] <-> Ammonium [periplasm]
   Genes: none (spontaneous)

18. L-phenylalanine transport via diffusion (extracellular to periplasm) (PHEtex)
   L-Phenylalanine [extracellular space] <-> L-Phenylalanine [periplasm]

19. Phosphate transport via diffusion (extracellular to periplasm) (PItex)
   Phosphate [extracellular space] <-> Phosphate [periplasm]

20. Spermidine transport via diffusion (extracellular to periplasm) (SPMDtex)
   Spermidine [extracellular space] <-> Spermidine [periplasm]

21. Succinate transport via diffusion (extracellular to periplasm) (SUCCtex)
   Succinate [extracellular space] <-> Succinate [periplasm]

22. Sucrose transport transport via diffusion (extracellular to periplasm) (SUCRtex)
   Sucrose [extracellular space] <-> Sucrose [periplasm]

23. Sucrose transport via permease (SUCtpp)
   Sucrose [periplasm] -> Sucrose [cytosol]

24. L-threonine transport via diffusion (extracellular to periplasm) (THRtex)
   L-Threonine [extracellular space] <-> L-Threonine [periplasm]

25. L-tyrosine transport via diffusion (extracellular to periplasm) (TYRtex)
   L-Tyrosine [extracellular space] <-> L-Tyrosine [periplasm]